A KEGG organism pathway
Organism: Poecilia latipinna (sailfin molly) (Eukaryotes > Animals > Fishes > other Teleostei)
Genes are placed on KEGG's reference pathway by orthology. The organism may not use every step.

[Genes]
106937164: C4b-binding protein alpha chain-like isoform X1 [K04007]
106937167: membrane cofactor protein-like [K04007]
106961372: membrane cofactor protein-like isoform X1 [K04007]
106955562: uncharacterized protein LOC106955562 isoform X1 [K05413]
vsig8a (106947402): coxsackievirus and adenovirus receptor homolog [K06788]

This pathway is Virion - Adenovirus - Poecilia latipinna (sailfin molly).
KEGG pathway plai03267
Class: Genetic Information Processing > Information processing in viruses
